One subsystem of KBase model GCF_000011105.1, a genome-scale metabolic model of Pyrococcus horikoshii OT3: 3 reactions.
The model file names no subsystems; reactions are grouped by the subsystem or pathway that their identifiers have in BiGG, VMH, KEGG or MetaCyc, so a group may be only a fragment of its pathway.

reaction | equation | compartment | EC | gene rule | PMID
carbonate hydro-lyase (carbon-dioxide-forming) | H2O + CO2 -> H+ + H2CO3 | cytosol | 4.2.1.1 | - | -
nitric oxide, NADPH2:oxygen oxidoreductase | NADP + H+ + 2 Nitrate -> NADPH + 2 O2 + 2 NO | cytosol | 1.14.12.17 | - | -
Ammonia:ferredoxin oxidoreductase | 2 H2O + NH3 + 6 Oxidizedferredoxin -> 8 H+ + Nitrite + 6 Reducedferredoxin | cytosol | 1.7.7.1 | - | -

Subsystem: Nitrogen metabolism